Target: GOLGA6C
Organism: Homo sapiens
Evidence: text mining, prediction, high-throughput screens or automatic expansion of pathway diagrams; not curated as such by hand
Identifier: A6NDK9
Protein name: Golgin subfamily A member 6C

Text-mined or predicted regulation:
- Transcription factors without a cited paper, each regulates transcription of GOLGA6C: CTCF, FOS, FOXP1 [PAZAR, DoRothEA confidence D]